CMP-3-deoxy-D-manno-octulosonate biosynthesis in Burkholderia seminalis

Class: Nucleotide-sugar biosynthesis. Proteins placed by automatic annotation (unreviewed entries).

Sub-pathway: CMP-3-deoxy-D-manno-octulosonate from 3-deoxy-D-manno-octulosonate and CTP
Step 1 of 1: 3-deoxy-manno-octulosonate cytidylyltransferase (EC 2.7.7.38). Genes: kdsB (DT99_034610, A0A8A8DFH9)
  3-deoxy-alpha-D-manno-oct-2-ulosonate + CTP = CMP-3-deoxy-beta-D-manno-octulosonate + diphosphate [RHEA:23448]
